L-homocysteine biosynthesis in Azoarcus olearius

Class: Amino-acid biosynthesis. Proteins placed by automatic annotation (unreviewed entries).

Sub-pathway: L-homocysteine from S-adenosyl-L-homocysteine
Step 1 of 1: adenosylhomocysteinase (EC 3.13.2.1). Genes: acyH (azo0587, A1K2Z9)
  S-adenosyl-L-homocysteine + H2O = L-homocysteine + adenosine [RHEA:21708]
